Transferases: transferring nitrogenous groups (EC 2.6) in the metabolic network rhea_CLOBH of Clostridium botulinum (strain Hall / ATCC 3502 / NCTC 13319 / Type A)

- histidinol-phosphate transaminase: 2-oxoglutarate + L-histidinol phosphate <=> 3-(imidazol-4-yl)-2-oxopropyl phosphate + L-glutamate [generic compartment 1]. Genes: CBO1571. EC 2.6.1.9
